A KEGG organism pathway
Organism: Fusobacterium ulcerans (Prokaryotes > Bacteria > Fusobacteriota > Fusobacterium)
Derived from the reference map by orthology, which does not show that the pathway is active here.

Reaction sequence 1 (genes listed for only part of it):
Step 1: L-Methionine => S-Adenosyl-L-methionine. Orthophosphate + Diphosphate + S-Adenosyl-L-methionine <=> ATP + L-Methionine + H2O (R00177, EC 2.5.1.6). Catalysed by S-adenosylmethionine synthetase: C4N20_01125.
Step 2: S-Adenosyl-L-methionine => S-Adenosylmethioninamine. S-Adenosyl-L-methionine + H+ <=> S-Adenosylmethioninamine + CO2 (R00178, EC 4.1.1.50). Catalysed by S-adenosylmethionine decarboxylase: speD (C4N20_06280).
Step 3: S-Adenosylmethioninamine => 5'-Methylthioadenosine. Reaction R01920. No gene is listed for this step.
Step 4: 5'-Methylthioadenosine => 5-Methylthio-D-ribose. 5'-Methylthioadenosine + H2O <=> Adenine + 5-Methylthio-D-ribose (R01401, EC 3.2.2.9). Catalysed by adenosylhomocysteine nucleosidase: C4N20_15275, C4N20_13095, C4N20_10530.
Step 5: 5-Methylthio-D-ribose => S-Methyl-5-thio-D-ribose 1-phosphate. ATP + 5-Methylthio-D-ribose <=> ADP + S-Methyl-5-thio-D-ribose 1-phosphate (R04143, EC 2.7.1.100). Catalysed by 5-methylthioribose kinase: C4N20_04725.
- Alternative to steps 4-5: 5'-Methylthioadenosine => S-Methyl-5-thio-D-ribose 1-phosphate. 5'-Methylthioadenosine + Orthophosphate <=> Adenine + S-Methyl-5-thio-D-ribose 1-phosphate (R01402, EC 2.4.2.28). Catalysed by purine-nucleoside/S-methyl-5'-thioadenosine phosphorylase / adenosine deaminase: pgeF (C4N20_08105).
Step 6: S-Methyl-5-thio-D-ribose 1-phosphate <=> S-Methyl-5-thio-D-ribulose 1-phosphate (R04420, EC 5.3.1.23). Catalysed by methylthioribose-1-phosphate isomerase: C4N20_04730.
Step 7: S-Methyl-5-thio-D-ribulose 1-phosphate => 2,3-Diketo-5-methylthiopentyl-1-phosphate. Reaction R07392. No gene is listed for this step.
Step 8: 2,3-Diketo-5-methylthiopentyl-1-phosphate => 2-Hydroxy-3-keto-5-methylthiopentenyl-1-phosphate. Reaction R07393. No gene is listed for this step.
Step 9: 2-Hydroxy-3-keto-5-methylthiopentenyl-1-phosphate => 1,2-Dihydroxy-5-(methylthio)pent-1-en-3-one. Reaction R07394. No gene is listed for this step.
Step 10: 1,2-Dihydroxy-5-(methylthio)pent-1-en-3-one => 4-Methylthio-2-oxobutanoic acid. Reaction R07364. No gene is listed for this step.
Step 11: 4-Methylthio-2-oxobutanoic acid => L-Methionine. 4-Methylthio-2-oxobutanoic acid + L-Glutamate <=> L-Methionine + 2-Oxoglutarate (R07396, EC 2.6.1.57). Catalysed by aromatic-amino-acid transaminase: C4N20_15410.

Reaction sequence 2 (genes listed for only part of it):
Step 1: L-Aspartate => 4-Phospho-L-aspartate. ATP + L-Aspartate <=> ADP + 4-Phospho-L-aspartate (R00480, EC 2.7.2.4). Catalysed by aspartate kinase: C4N20_14075, C4N20_04155.
Step 2: 4-Phospho-L-aspartate => L-Aspartate 4-semialdehyde. L-Aspartate 4-semialdehyde + Orthophosphate + NADP+ <=> 4-Phospho-L-aspartate + NADPH + H+ (R02291, EC 1.2.1.11). Catalysed by aspartate-semialdehyde dehydrogenase: C4N20_14070, C4N20_04150.
Step 3: L-Aspartate 4-semialdehyde <=> L-Homoserine. L-Homoserine + NAD+ <=> L-Aspartate 4-semialdehyde + NADH + H+ (R01773, EC 1.1.1.3). Catalysed by homoserine dehydrogenase: C4N20_14080. Alternatively: L-Homoserine + NADP+ <=> L-Aspartate 4-semialdehyde + NADPH + H+ (R01775, EC 1.1.1.3). Catalysed by homoserine dehydrogenase: C4N20_14080.
Step 4: L-Homoserine <=> O-Succinyl-L-homoserine. Reaction R01777. No gene is listed for this step.
Step 5: O-Succinyl-L-homoserine => L-Cystathionine. Reaction R03260. No gene is listed for this step.
Step 6: From the product of step 3: L-Homoserine => O-Phospho-L-homoserine. ATP + L-Homoserine <=> ADP + O-Phospho-L-homoserine (R01771, EC 2.7.1.39). Catalysed by homoserine kinase: C4N20_14090.
Step 7: O-Phospho-L-homoserine => L-Cystathionine. Reaction R13363. No gene is listed for this step.
Step 8: L-Cystathionine => L-Homocysteine. L-Cystathionine + H2O <=> L-Homocysteine + Ammonia + Pyruvate (R01286, EC 4.4.1.13). Catalysed by cysteine-S-conjugate beta-lyase: C4N20_03695, C4N20_15880, C4N20_02790, C4N20_13000, C4N20_07395.
Step 9: L-Homocysteine => L-Methionine. 5-Methyltetrahydrofolate + L-Homocysteine <=> Tetrahydrofolate + L-Methionine (R00946, EC 2.1.1.13). Catalysed by 5-methyltetrahydrofolate--homocysteine methyltransferase: metH (C4N20_01100).

Further reactions:
- S-Adenosyl-L-homocysteine => S-Ribosyl-L-homocysteine. S-Adenosyl-L-homocysteine + H2O <=> S-Ribosyl-L-homocysteine + Adenine (R00194, EC 3.2.2.9). Catalysed by adenosylhomocysteine nucleosidase: C4N20_15275, C4N20_13095, C4N20_10530.
- L-Methionine => Methanethiol. L-Methionine + H2O <=> Methanethiol + Ammonia + 2-Oxobutanoate (R00654, EC 4.4.1.11). Catalysed by methionine-gamma-lyase: C4N20_03970, megL (C4N20_08560), megL (C4N20_07405).
- 5'-Methylthioadenosine => 5'-S-Methyl-5'-thioinosine. 5'-Methylthioadenosine + H2O <=> 5'-S-Methyl-5'-thioinosine + Ammonia (R09660, EC 3.5.4.31). Catalysed by 5-methylthioadenosine/S-adenosylhomocysteine deaminase: C4N20_05610.
- S-Inosyl-L-homocysteine => S-Adenosyl-L-homocysteine. S-Adenosyl-L-homocysteine + H2O <=> S-Inosyl-L-homocysteine + Ammonia (R00193, EC 3.5.4.28). Catalysed by 5-methylthioadenosine/S-adenosylhomocysteine deaminase: C4N20_05610.
- 2-Oxobutanoate <=> (S)-2-Aminobutanoate. (S)-2-Aminobutanoate + 2-Oxoglutarate <=> 2-Oxobutanoate + L-Glutamate (R10991, EC 2.6.1.42). Catalysed by branched-chain amino acid aminotransferase: C4N20_04530.
- L-Cysteine <=> Pyruvate. L-Cysteine + H2O <=> Hydrogen sulfide + Pyruvate + Ammonia (R00782, EC 4.4.1.13). Catalysed by cysteine-S-conjugate beta-lyase: C4N20_03695, C4N20_15880, C4N20_02790, C4N20_13000, C4N20_07395.
- 3-Sulfino-L-alanine => 3-Sulfinylpyruvate. 3-Sulfino-L-alanine + 2-Oxoglutarate <=> 3-Sulfinylpyruvate + L-Glutamate (R02619, EC 2.6.1.1). Catalysed by aspartate aminotransferase: C4N20_11620.
- Mercaptopyruvate => 3-Mercaptolactate. 3-Mercaptolactate + NAD+ <=> Mercaptopyruvate + NADH + H+ (R03104, EC 1.1.1.27). Catalysed by L-lactate dehydrogenase: C4N20_05575.
- L-Cysteine <=> Mercaptopyruvate. L-Cysteine + 2-Oxoglutarate <=> Mercaptopyruvate + Glutamate (R00896, EC 2.6.1.1). Catalysed by aspartate aminotransferase: C4N20_11620.
- L-Cysteate <=> 3-Sulfopyruvate. L-Cysteate + 2-Oxoglutarate <=> 3-Sulfopyruvate + L-Glutamate (R02433, EC 2.6.1.1). Catalysed by aspartate aminotransferase: C4N20_11620.
- L-Cysteine <=> D-Cysteine (R00903, EC 5.1.1.10). Catalysed by amino-acid racemase: C4N20_07235.
- D-Cysteine => Pyruvate. D-Cysteine + H2O <=> Hydrogen sulfide + Ammonia + Pyruvate (R01874, EC 4.4.1.15). Catalysed by D-cysteine desulfhydrase: C4N20_13015, C4N20_00435.
- L-Cystine => Thiocysteine. L-Cystine + H2O <=> Pyruvate + Ammonia + Thiocysteine (R02408, EC 4.4.1.13). Catalysed by cysteine-S-conjugate beta-lyase: C4N20_03695, C4N20_15880, C4N20_02790, C4N20_13000, C4N20_07395.
- L-Serine => Dehydroalanine. L-Serine <=> Dehydroalanine + H2O (R00590, EC 4.3.1.17). Catalysed by L-serine dehydratase: C4N20_06140, C4N20_05865.
- 3-Phosphonooxypyruvate <=> 3-Phospho-D-glycerate. 3-Phospho-D-glycerate + NAD+ <=> 3-Phosphonooxypyruvate + NADH + H+ (R01513, EC 1.1.1.95). Catalysed by D-3-phosphoglycerate dehydrogenase / 2-oxoglutarate reductase: C4N20_09665.
- L-Methionine S-oxide => L-Methionine. L-Methionine + Thioredoxin disulfide + H2O <=> L-Methionine S-oxide + Thioredoxin (R02025, EC 1.8.4.14). Catalysed by L-methionine (R)-S-oxide reductase: C4N20_14205.

This pathway is Cysteine and methionine metabolism - Fusobacterium ulcerans.
KEGG pathway ful00270
Class: Metabolism > Amino acid metabolism
